# Nucleotide metabolism > pyrimidines > de novo biosynthesis > carbamoyl phosphate synthetase heterodimer

Organism: Solanum lycopersicum
Source: MapMan bin assignment (MapMan store resource 539)

Nucleotide metabolism > pyrimidines > de novo biosynthesis > carbamoyl phosphate synthetase heterodimer > large subunit CarB (1):
LOC101259343

Nucleotide metabolism > pyrimidines > de novo biosynthesis > carbamoyl phosphate synthetase heterodimer > small subunit CarA (1):
- LOC101258052 (carbamoyl phosphate synthase small chain, chloroplastic)

Identifier: 6.2.1.1
Parent bin: Nucleotide metabolism > pyrimidines > de novo biosynthesis
Child terms with annotated genes: Nucleotide metabolism > pyrimidines > de novo biosynthesis > carbamoyl phosphate synthetase heterodimer > large subunit CarB (1); Nucleotide metabolism > pyrimidines > de novo biosynthesis > carbamoyl phosphate synthetase heterodimer > small subunit CarA (1)
